Pyridoxamine anabolism

Organism: Capsella rubella
Source: Plant Reactome R-CRU-1119303

Inferred computationally, by protein orthology, from the curated rice pathway; names of forms and residue numbers follow that pathway's proteins.

Parent pathway: Cofactor biosyntheses

Steps:

Step 1. Pyridoxal kinase
ATP + PXL → ADP + PXLP
Location: cytosol
Catalyst: Carubv10005125m, pyridoxal kinase activity (EC 2.7.1.35)
Where:
  PXL = pyridoxal
  PXLP = pyridoxal 5'-phosphate(2-)

Members (1): Carubv10005125m